Riboflavin biosynthesis in Sediminibacillus halophilus

Class: Cofactor biosynthesis. Proteins placed by automatic annotation (unreviewed entries).

Sub-pathway: 2-hydroxy-3-oxobutyl phosphate from D-ribulose 5-phosphate
Step 1 of 1: 3,4-dihydroxy-2-butanone-4-phosphate synthase (EC 4.1.99.12); GTP cyclohydrolase II (EC 3.5.4.25). Genes: ribBA (SAMN05216244_3649, A0A1G9WX10)
  D-ribulose 5-phosphate = (2S)-2-hydroxy-3-oxobutyl phosphate + formate + H(+) [RHEA:18457]
  GTP + 4 H2O = 2,5-diamino-6-hydroxy-4-(5-phosphoribosylamino)-pyrimidine + formate + 2 phosphate + 3 H(+) [RHEA:23704]

Sub-pathway: 5-amino-6-(D-ribitylamino)uracil from GTP
Step 2 of 4: diaminohydroxyphosphoribosylaminopyrimidine deaminase (EC 3.5.4.26); 5-amino-6-(5-phosphoribosylamino)uracil reductase (EC 1.1.1.193). Genes: SAMN05216244_3651 (A0A1G9WXC7)
  2,5-diamino-6-hydroxy-4-(5-phosphoribosylamino)-pyrimidine + H2O + H(+) = 5-amino-6-(5-phospho-D-ribosylamino)uracil + NH4(+) [RHEA:21868]
  5-amino-6-(5-phospho-D-ribitylamino)uracil + NADP(+) = 5-amino-6-(5-phospho-D-ribosylamino)uracil + NADPH + H(+) [RHEA:17845]

Sub-pathway: riboflavin from 2-hydroxy-3-oxobutyl phosphate and 5-amino-6-(D-ribitylamino)uracil
Step 1 of 2: 6,7-dimethyl-8-ribityllumazine synthase (EC 2.5.1.78). Genes: ribH (SAMN05216244_3648, A0A1G9WW29)
  (2S)-2-hydroxy-3-oxobutyl phosphate + 5-amino-6-(D-ribitylamino)uracil = 6,7-dimethyl-8-(1-D-ribityl)lumazine + phosphate + 2 H2O + H(+) [RHEA:26152]
